Organism: Flaviramulus basaltis. Proteins placed by automatic annotation (unreviewed entries).

Sub-pathway: glutathione from L-cysteine and L-glutamate
Step 2 of 2: glutathione synthase (EC 6.3.2.3). Genes: gshB (SAMN05428642_102327, A0A1K2IH60)
  gamma-L-glutamyl-L-cysteine + glycine + ATP = glutathione + ADP + phosphate + H(+) [RHEA:13557]

Pathway: glutathione biosynthesis (sulfur metabolism) in Flaviramulus basaltis.
